D-Amino acid metabolism - Thiomicrorhabdus xiamenensis
KEGG pathway txa00470
Organism: Thiomicrorhabdus xiamenensis (Prokaryotes > Bacteria > other Gammaproteobacteria > Thiomicrorhabdus)
Projected from a reference pathway through KEGG orthologs, so not all of it need apply to this organism.
Class: Metabolism > Metabolism of other amino acids

[Reactions]
- L-Alanine <=> D-Alanine (R00401, EC 5.1.1.1). Catalysed by alanine racemase: alr (HQN79_05980).
- D-Alanine => D-Alanyl-D-alanine. ATP + 2 D-Alanine <=> ADP + Orthophosphate + D-Alanyl-D-alanine (R01150, EC 6.3.2.4). Catalysed by D-alanine-D-alanine ligase: HQN79_03630.
- D-Glutamate => UDP-N-acetylmuramoyl-L-alanyl-D-glutamate. ATP + UDP-N-acetylmuramoyl-L-alanine + D-Glutamate <=> ADP + Orthophosphate + UDP-N-acetylmuramoyl-L-alanyl-D-glutamate (R02783, EC 6.3.2.9). Catalysed by UDP-N-acetylmuramoylalanine--D-glutamate ligase: murD (HQN79_03515).
- L-Glutamate <=> D-Glutamate (R00260, EC 5.1.1.3). Catalysed by glutamate racemase: murI (HQN79_04310).
- LL-2,6-Diaminoheptanedioate <=> meso-2,6-Diaminoheptanedioate (R02735, EC 5.1.1.7). Catalysed by diaminopimelate epimerase: dapF (HQN79_10065).
- meso-2,6-Diaminoheptanedioate => L-Lysine. meso-2,6-Diaminoheptanedioate <=> L-Lysine + CO2 (R00451, EC 4.1.1.20). Catalysed by diaminopimelate decarboxylase: lysA (HQN79_02335).
